Glycine biosynthesis in Candidatus Hepatoplasma crinochetorum Av

Class: Amino-acid biosynthesis. Proteins placed by automatic annotation (unreviewed entries).

Sub-pathway: glycine from L-serine
Step 1 of 1: glycine hydroxymethyltransferase (EC 2.1.2.1). Genes: glyA (X271_00126, W8GS21)
  (6R)-5,10-methylene-5,6,7,8-tetrahydrofolate + glycine + H2O = (6S)-5,6,7,8-tetrahydrofolate + L-serine [RHEA:15481]
